One CAZy family.
Activities in Family: Modules of approx. 40 residues. The chitin-binding function has been demonstrated in many cases. These modules are found attached to a number of chitinase catalytic domains, but also in non-catalytic proteins either in isolation or as multiple repeats.

Characterized enzymes:
chitinase 4 (ChtB4), EC 3.2.1.14 - Solanum tuberosum; GenBank AAA17410.1; UniProt P52406
chitinase (ChtC1), EC 3.2.1.14 - Solanum tuberosum; GenBank AAC24807.1; UniProt O81144
chitinase (ChtC2), EC 3.2.1.14 - Solanum tuberosum; GenBank AAC24808.1; UniProt O81145
chitinase (ChiA1), EC 3.2.1.14 - Theobroma cacao; GenBank AAA80656.1; UniProt Q41596
chitinase, EC 3.2.1.14 - Triticum aestivum; GenBank AAR11388.1; UniProt Q6T484
chitinase (Chi), EC 3.2.1.14 - Triticum aestivum; GenBank CAA53626.1; UniProt Q41539
chitinase IV (Cht4), EC 3.2.1.14 - Triticum aestivum; GenBank AAD28733.1; UniProt Q9XEN6
chitinase, EC 3.2.1.14 - Ulmus americana; GenBank AAA34214.1; UniProt Q43853
chitinase / agglutinin isolectin I (Uda1;UDA), EC 3.2.1.14 - Urtica dioica; GenBank AAA34219.1; UniProt P11218, Q9SYR1; PDB 1EIS, 1EN2, 1ENM, 1IQB
chitinase 1, EC 3.2.1.14 - Vigna unguiculata; GenBank CAA61278.1; UniProt Q43685
chitinase 4, EC 3.2.1.14 - Vigna unguiculata; GenBank CAA61281.1; UniProt Q43686
chitinase, EC 3.2.1.14 - Vigna unguiculata subsp. sesquipedalis; GenBank AAG23965.1; UniProt Q9FUH3
chitinase (Chi4A), EC 3.2.1.14 - Vitis vinifera; GenBank AAB65776.1; UniProt O24530
chitinase (Chi4B), EC 3.2.1.14 - Vitis vinifera; GenBank AAB65777.1; UniProt O24531
chitinase B (Chit1B), EC 3.2.1.14 - Vitis vinifera; GenBank CAA90970.1; UniProt P51613, Q546P8
chitinase (Chi1b), EC 3.2.1.14 - Vitis vinifera; GenBank AAD04295.1; UniProt Q9ZTK4
chitinase (Chit1b; VITISV_033490), EC 3.2.1.14 - Vitis vinifera; GenBank CAC14015.1; UniProt Q9FS45
chitinase (Chit1A; VITISV_016509), EC 3.2.1.14 - Vitis vinifera; GenBank CAC14014.1; UniProt P51613, Q546P8
β-1,3-glucan-active enzyme (Crh2;YALI0B15510g), EC 3.2.1.39 - Yarrowia lipolytica CLIB122; GenBank CAG83185.1; UniProt Q6CEH8
chitinase B (ChitB), EC 3.2.1.14 - Zea mays; GenBank AAA33445.1; UniProt P29023
chitinase (pCh2;uiu5;ChiI93771;Zm.847;Zm.93771), EC 3.2.1.14 - Zea mays; GenBank AAA62421.1; UniProt Q41794
chitinase A (ChitA;ChitA-B73;GRMZM2G051943), EC 3.2.1.14 - Zea mays B73; GenBank AAA33444.1; UniProt B4FTS6, P29022
chitinase (ChiA), EC 3.2.1.14 - Zea mays LH82; GenBank ACX37090.1; UniProt D0EM57

Name of this entry: Carbohydrate-Binding Module family CBM18.